Organism: Cucumis sativus
Source: MapMan bin assignment (MapMan store resource 536)

Shared ATPase component (1):
csav3_6g017380

Complex (3):
csav3_6g014620, csav3_7g001000, csav3_1g043090

Complex (4):
csav3_3g030980, csav3_6g050410, csav3_7g034010, csav3_3g030030

Complex (4):
csav3_2g019800, csav3_3g046840, csav3_4g008820, csav3_1g002000

MapMan bin: Chromatin organisation > nucleosome remodeling > ISWI chromatin remodeling complexes
Identifier: 12.4.2
Parent bin: Chromatin organisation > nucleosome remodeling
Child terms with annotated genes: Chromatin organisation > nucleosome remodeling > ISWI chromatin remodeling complexes > shared ATPase component (CHR11/CHR17) (1); Chromatin organisation > nucleosome remodeling > ISWI chromatin remodeling complexes > ISWI-CDM complex (3); Chromatin organisation > nucleosome remodeling > ISWI chromatin remodeling complexes > ISWI-CRA complex (4); Chromatin organisation > nucleosome remodeling > ISWI chromatin remodeling complexes > ISWI-CDD complex (4)
